Spermidine biosynthesis in Silvanigrella aquatica

Class: Amine and polyamine biosynthesis. Proteins placed by automatic annotation (unreviewed entries).

Sub-pathway: spermidine from putrescine
Step 1 of 1: spermidine synthase (EC 2.5.1.16). Genes: speE (AXG55_05045, A0A1L4CZC8), speE (AXG55_05175, A0A1L4CZG4), speE (AXG55_02285, A0A1L4D4A8)
  S-adenosyl 3-(methylsulfanyl)propylamine + putrescine = S-methyl-5'-thioadenosine + spermidine + H(+) [RHEA:12721]
